Organism: Gossypium hirsutum
Source: MapMan bin assignment (PLAZA 5.0)

Genes assigned to this bin (4):
Gohir.A12G018200 Gohir.A01G009500 Gohir.D01G009100 Gohir.D12G018800

MapMan bin: Multi-process regulation > TOR (Target Of Rapamycin) signalling > TORC complex > phosphatidylinositol kinase component TOR
Identifier: 27.10.1.1
Parent bin: Multi-process regulation > TOR (Target Of Rapamycin) signalling > TORC complex
